A KEGG organism pathway
Organism: Devosia rhizoryzae (Prokaryotes > Bacteria > Alphaproteobacteria > Devosia)
The steps and any description are KEGG's general ones. This genome's genes are matched to them by orthology.

## Reactions
Palmitoyl-CoA => Hexadecanoic acid. Palmitoyl-CoA + H2O <=> CoA + Hexadecanoic acid (R01274, EC 3.1.2.2, 3.1.2.-). Catalysed by acyl-CoA thioesterase I: JI748_11350; acyl-CoA thioesterase: yciA (JI748_02630).

Name of this pathway: Biosynthesis of unsaturated fatty acids - Devosia rhizoryzae
KEGG pathway drh01040
Class: Metabolism > Lipid metabolism
